A KEGG organism pathway
Organism: Tissierella sp. MB52-C2 (Prokaryotes > Bacteria > other Bacillota > Tissierella)
Derived from the reference map by orthology, which does not show that the pathway is active here.

Reaction sequence 1:
Step 1: Acetyl-CoA <=> Acetyl phosphate. Acetyl-CoA + Orthophosphate <=> CoA + Acetyl phosphate (R00230, EC 2.3.1.8). Catalysed by putative phosphotransacetylase: RBU61_10420.
Step 2: Acetyl phosphate <=> Acetate. ATP + Acetate <=> ADP + Acetyl phosphate (R00315, EC 2.7.2.1). Catalysed by acetate kinase: RBU61_08650.

Further reactions:
  L-Glutamate => 2-Oxoglutarate. L-Glutamate + NAD+ + H2O <=> 2-Oxoglutarate + Ammonia + NADH + H+ (R00243, EC 1.4.1.2). Catalysed by glutamate dehydrogenase: RBU61_14495.

The pathway described above: Taurine and hypotaurine metabolism - Tissierella sp. MB52-C2
KEGG pathway tiz00430
Class: Metabolism > Metabolism of other amino acids

Modules complete in this genome:
  Phosphate acetyltransferase-acetate kinase pathway, acetyl-CoA => acetate (M00579)
